Aff1
Organism: Mus musculus (translated from human by orthology)
Evidence: text mining, prediction, high-throughput screens or automatic expansion of pathway diagrams; not curated as such by hand
Identifier: Q3UP77

Text-mined or predicted regulation:
1. Phosphorylation at Ser583 by Cdk2 [KEA; PMID 17570479]; Gsk3b [KEA; PMID 17570479]